Organism: Photobacterium proteolyticum. Proteins placed by automatic annotation (unreviewed entries).

Other members. Genes: lspA (BIT28_01320, A0A1Q9GXH6)

Pathway: lipoprotein biosynthesis (signal peptide cleavage) (protein modification) in Photobacterium proteolyticum.
